MapMan bin: RNA processing > organelle machinery > RNA modification > C-to-U RNA editing > PPR-type RNA editing factor activities > RNA editing factor (MEF1)
Species: Musa acuminata
Database: MapMan bin assignment (PLAZA 5.0)
Identifier: 16.11.3.3.4.3
Parent bin: RNA processing > organelle machinery > RNA modification > C-to-U RNA editing > PPR-type RNA editing factor activities

Genes assigned to this bin (1):
- Ma04_g03660
